A KEGG organism pathway
Organism: Streptococcus parasanguinis ATCC 15912 (Prokaryotes > Bacteria > Bacilli > Streptococcus)
Projected from a reference pathway through KEGG orthologs, so not all of it need apply to this organism.

Reaction sequence 1
1) Pyruvate + Thiamin diphosphate => 2-(alpha-Hydroxyethyl)thiamine diphosphate. Pyruvate + Thiamin diphosphate <=> 2-(alpha-Hydroxyethyl)thiamine diphosphate + CO2 (R00014, EC 1.2.4.1). Catalysed by pyruvate dehydrogenase E1 component subunit alpha: acoA (HMPREF0833_10514); pyruvate dehydrogenase E1 component subunit beta: acoB (HMPREF0833_10513).
2) 2-(alpha-Hydroxyethyl)thiamine diphosphate + Enzyme N6-(lipoyl)lysine <=> [Dihydrolipoyllysine-residue acetyltransferase] S-acetyldihydrolipoyllysine + Thiamin diphosphate (R03270, EC 1.2.4.1). Catalysed by pyruvate dehydrogenase E1 component subunit alpha: acoA; pyruvate dehydrogenase E1 component subunit beta: acoB.
3) [Dihydrolipoyllysine-residue acetyltransferase] S-acetyldihydrolipoyllysine <=> Acetyl-CoA + Enzyme N6-(dihydrolipoyl)lysine. Acetyl-CoA + Enzyme N6-(dihydrolipoyl)lysine <=> CoA + [Dihydrolipoyllysine-residue acetyltransferase] S-acetyldihydrolipoyllysine (R02569, EC 2.3.1.12). Catalysed by pyruvate dehydrogenase E2 component (dihydrolipoyllysine-residue acetyltransferase): HMPREF0833_10512.
* Alternative to steps 1-3: Pyruvate => Acetyl-CoA. Pyruvate + CoA + NAD+ <=> Acetyl-CoA + CO2 + NADH + H+ (R00209, EC 1.2.1.104). Catalysed by pyruvate dehydrogenase E1 component subunit alpha: acoA; pyruvate dehydrogenase E1 component subunit beta: acoB; dihydrolipoyl dehydrogenase: lpdA (HMPREF0833_10511); pyruvate dehydrogenase E2 component (dihydrolipoyllysine-residue acetyltransferase): HMPREF0833_10512.
4) Enzyme N6-(dihydrolipoyl)lysine <=> Enzyme N6-(lipoyl)lysine. Enzyme N6-(dihydrolipoyl)lysine + NAD+ <=> Enzyme N6-(lipoyl)lysine + NADH + H+ (R07618, EC 1.8.1.4). Catalysed by dihydrolipoyl dehydrogenase: lpdA.

Reaction sequence 2
1) Acetyl-CoA <=> Acetyl phosphate. Acetyl-CoA + Orthophosphate <=> CoA + Acetyl phosphate (R00230, EC 2.3.1.8). Catalysed by phosphate acetyltransferase: pta (HMPREF0833_10454).
2) Acetyl phosphate <=> Acetate. ATP + Acetate <=> ADP + Acetyl phosphate (R00315, EC 2.7.2.1). Catalysed by acetate kinase: ackA (HMPREF0833_11663).

Reaction sequence 3 (genes listed for only part of it)
1) Phosphoenolpyruvate => Oxaloacetate. Orthophosphate + Oxaloacetate <=> H2O + Phosphoenolpyruvate + CO2 (R00345, EC 4.1.1.31). Catalysed by phosphoenolpyruvate carboxylase: ppc (HMPREF0833_10860).
2) Oxaloacetate <=> (S)-Malate. Reaction R00343. No gene is listed for this step.
3) (S)-Malate <=> Pyruvate + CO2. Reaction R00216. No gene is listed for this step.
4) Pyruvate <=> Phosphoenolpyruvate. ATP + Pyruvate + Orthophosphate <=> AMP + Phosphoenolpyruvate + Diphosphate (R00206, EC 2.7.9.1). Catalysed by pyruvate, orthophosphate dikinase: ppdK (HMPREF0833_10705).

Further reactions
* Phosphoenolpyruvate => Pyruvate. ATP + Pyruvate <=> ADP + Phosphoenolpyruvate (R00200, EC 2.7.1.40). Catalysed by pyruvate kinase: pyk (HMPREF0833_10250).
* Pyruvate => Acetyl phosphate. Pyruvate + Orthophosphate + Oxygen <=> Acetyl phosphate + Hydrogen peroxide + CO2 (R00207, EC 1.2.3.3). Catalysed by pyruvate oxidase: spxB (HMPREF0833_11194).
* Acetyl phosphate => Acetate. Acetyl phosphate + H2O <=> Acetate + Orthophosphate (R00317, EC 3.6.1.7). Catalysed by acylphosphatase: HMPREF0833_11039.
* Acetyl-CoA + Formate <=> Pyruvate. Acetyl-CoA + Formate <=> CoA + Pyruvate (R00212, EC 2.3.1.54). Catalysed by formate C-acetyltransferase: pflB (HMPREF0833_11223).
* Acetyl-CoA => Malonyl-CoA. ATP + Acetyl-CoA + HCO3- <=> ADP + Orthophosphate + Malonyl-CoA (R00742, EC 6.4.1.2). Catalysed by acetyl-CoA carboxylase, biotin carboxylase subunit: accC (HMPREF0833_11952); acetyl-CoA carboxylase carboxyl transferase subunit alpha: accA (HMPREF0833_11954); acetyl-CoA carboxylase carboxyl transferase subunit beta: accD (HMPREF0833_11953); acetyl-CoA carboxylase biotin carboxyl carrier protein: accB (HMPREF0833_11950).
* Acetyl-CoA => alpha-Isopropylmalate. alpha-Isopropylmalate + CoA <=> Acetyl-CoA + 3-Methyl-2-oxobutanoic acid + H2O (R01213, EC 2.3.3.13). Catalysed by 2-isopropylmalate synthase: leuA (HMPREF0833_10427).
* Phosphoenolpyruvate => Pyruvate. Nucleoside triphosphate + Pyruvate <=> NDP + Phosphoenolpyruvate (R02320, EC 2.7.1.40). Catalysed by pyruvate kinase: pyk.
* (S)-Malate => (S)-Lactate. (S)-Malate <=> (S)-Lactate + CO2 (R11074, EC 4.1.1.101). Catalysed by malolactic enzyme: HMPREF0833_10079.
* (S)-Lactate <=> Pyruvate. (S)-Lactate + NAD+ <=> Pyruvate + NADH + H+ (R00703, EC 1.1.1.27). Catalysed by L-lactate dehydrogenase: HMPREF0833_10119, HMPREF0833_10440.
* Acetaldehyde <=> Acetyl-CoA. Acetaldehyde + CoA + NAD+ <=> Acetyl-CoA + NADH + H+ (R00228, EC 1.2.1.10). Catalysed by acetaldehyde dehydrogenase / alcohol dehydrogenase: adh (HMPREF0833_11529).
* Ethanol <=> Acetaldehyde. Ethanol + NAD+ <=> Acetaldehyde + NADH + H+ (R00754, EC 1.1.1.1). Catalysed by acetaldehyde dehydrogenase / alcohol dehydrogenase: adh; alcohol dehydrogenase, propanol-preferring: adhP (HMPREF0833_11960).
* (R)-S-Lactoylglutathione => (R)-Lactate. (R)-S-Lactoylglutathione + H2O <=> Glutathione + (R)-Lactate (R01736, EC 3.1.2.6). Catalysed by hydroxyacylglutathione hydrolase: HMPREF0833_10846.
* (R)-S-Lactoylglutathione <=> Methylglyoxal. (R)-S-Lactoylglutathione <=> Glutathione + Methylglyoxal (R02530, EC 4.4.1.5). Catalysed by lactoylglutathione lyase: HMPREF0833_10282.

Name of this pathway: Pyruvate metabolism - Streptococcus parasanguinis ATCC 15912
KEGG pathway scp00620
Class: Metabolism > Carbohydrate metabolism

Modules complete in this genome
* Phosphate acetyltransferase-acetate kinase pathway, acetyl-CoA => acetate (M00579)
* Pyruvate oxidation, pyruvate => acetyl-CoA (M00307)
